alpha-linolenic acid (ALA) metabolism

Organism: Danio rerio
Source: Reactome R-DRE-2046106; GO: alpha-linolenic acid metabolic process (GO:0036109)

Inferred computationally, by protein orthology, from the curated human pathway; names of forms and residue numbers follow that pathway's proteins.

Evidence (PubMed): 16828546, 8443237

Parent pathway: alpha-linolenic (omega3) and linoleic (omega6) acid metabolism

Steps in order:

(1) Activation of alpha-linolenic acid to alpha-linolenoyl-CoA
Reaction: ALA [endoplasmic reticulum lumen] + ATP(4-) [endoplasmic reticulum membrane] + CoA-SH [endoplasmic reticulum lumen] -> ALA-CoA [endoplasmic reticulum lumen] + AMP [endoplasmic reticulum membrane] + PPi [endoplasmic reticulum membrane]
Catalyst: ACSL1 [endoplasmic reticulum membrane], long-chain fatty acid-CoA ligase activity (EC 6.2.1.3)
Where:
  ALA = alpha-linolenic acid
  CoA-SH = coenzyme A(4-)
  ALA-CoA = alpha-linolenoyl-CoA
  ACSL1 = complex of Mg2+, Homologues of ACSL1
  Homologues of ACSL1 = any of acsl1a, ACSL1
Evidence (PubMed): 7061494
Leads to: step 2

(2) Desaturation of alpha-linoleoyl-CoA to Stearidonoyl-CoA
Reaction: ALA-CoA + O2 + 2 NADH -> SDA-CoA + 2 NAD + 2 H2O
Location: endoplasmic reticulum lumen
Catalyst: FADS2 [endoplasmic reticulum membrane], acyl-CoA 6-desaturase activity (EC 1.14.19.3)
Where:
  SDA-CoA = (6Z,9Z,12Z,15Z)-octadecatetraenoyl-CoA
Evidence (PubMed): 8386433, 11988075, 1346092, 12713571, 12562861, 19056654
Leads to: step 3

(3) Elongation of stearidonoyl-CoA to eicosatetraenoyl-CoA
Reaction: Malonyl-CoA + 2 NADPH + SDA-CoA -> 2 NADP+ + CO2 + ETA-CoA + H2O + CoA-SH
Location: endoplasmic reticulum lumen
Catalyst: ELOVL1,2,3,5 [endoplasmic reticulum membrane], fatty acid elongase activity (EC 2.3.1.199)
Where:
  ETA-CoA = (8Z,11Z,14Z,17Z)-icosatetraenoyl-CoA
  ELOVL1,2,3,5 = any of elovl1b, ELOVL2, elovl6l, ELOVL5
Evidence (PubMed): 12716664, 14636670, 10899997

(4) Formation of DHA-CoA catalysed by sterol carrier protein X (SCPx)
Reaction: 1-3-oxo-THA-CoA + CoA-SH -> propionyl CoA + DHA-CoA
Location: peroxisomal matrix
Catalyst: SCP2-1 (scp2a), propionyl-CoA C2-trimethyltridecanoyltransferase activity (EC 2.3.1.176)
Where:
  1-3-oxo-THA-CoA = (6Z,9Z,12Z,15Z,18Z,21Z)-3-oxotetracosahexaenoyl-CoA
  DHA-CoA = (4Z,7Z,10Z,13Z,16Z,19Z)-docosahexaenoyl-CoA
Evidence (PubMed): 8656081, 11734571
Leads to: step 8

(5) Elongation of eicosapentaenoyl-CoA to docosapentaenoyl-CoA
Reaction: Malonyl-CoA + 2 NADPH + EPA-CoA -> 2 NADP+ + DPA-CoA + CO2 + CoA-SH + H2O
Location: endoplasmic reticulum lumen
Catalyst: ELOVL5/ELOVL2 [endoplasmic reticulum membrane], fatty acid elongase activity (EC 2.3.1.199)
Where:
  EPA-CoA = (5Z,8Z,11Z,14Z,17Z)-icosapentaenoyl-CoA
  DPA-CoA = (7Z,10Z,13Z,16Z,19Z)-docosapentaenoyl-CoA
  ELOVL5/ELOVL2 = any of ELOVL2, ELOVL5
Evidence (PubMed): 20655949, 14636670, 12323090, 12323085, 8832760
Leads to: step 6

(6) Elongation of docosapentaenoyl-CoA to tetracosapentaenoyl-CoA
Reaction: Malonyl-CoA + 2 NADPH + DPA-CoA -> 9Z,12Z,15Z,18Z,21Z-tetracosapentaenoyl-CoA (TPA-CoA) + 2 NADP+ + CO2 + CoA-SH + H2O
Location: endoplasmic reticulum lumen
Catalyst: ELOVL2 [endoplasmic reticulum membrane], fatty acid elongase activity (EC 2.3.1.199)
Where:
  9Z,12Z,15Z,18Z,21Z-tetracosapentaenoyl-CoA (TPA-CoA) = (9Z,12Z,15Z,18Z,21Z)-tetracosapentaenoyl-CoA
Evidence (PubMed): 1834642, 14636670

(7) Formation of DHA-CoA catalysed by 3-ketoacyl-CoA thiolase
Reaction: 1-3-oxo-THA-CoA + CoA-SH -> Ac-CoA + DHA-CoA
Location: peroxisomal matrix
Catalyst: ACAA1, acetate CoA-transferase activity (EC 2.8.3.8)
Where:
  Ac-CoA = acetyl-CoA(4-)
Evidence (PubMed): 8656081, 11734571
Leads to: step 8

(8) Conversion of DHA-CoA to docosahexaenoic acid (DHA)
Reaction: DHA-CoA + H2O -> Docosahexaenoic acid (DHA) + CoA-SH
Location: peroxisomal matrix
Catalyst: ACOT8, acetyl-CoA hydrolase activity (EC 3.1.2.1)
Where:
  Docosahexaenoic acid (DHA) = (4Z,7Z,10Z,13Z,16Z,19Z)-docosahexaenoate
Evidence (PubMed): 18538142, 12897190

(9) Translocation of tetracosahexaenoyl-CoA to peroxisomes
Reaction: ATP(4-) [endoplasmic reticulum membrane] + THA-CoA [endoplasmic reticulum lumen] -> ADP(3-) [endoplasmic reticulum membrane] + PI [endoplasmic reticulum membrane] + THA-CoA [peroxisomal matrix]
Catalyst: ABCD1 [peroxisomal membrane], long-chain fatty acid transmembrane transporter activity (EC 7.6.2.4)
Where:
  THA-CoA = (6Z,9Z,12Z,15Z,18Z,21Z)-tetracosahexaenoyl-CoA
  PI = 1-phosphatidyl-1D-myo-inositol(1-)
Evidence (PubMed): 11500517, 12324224, 8663162, 8656081, 12897190
Leads to: step 10

(10) Oxidation of tetracosapentaenoyl-CoA to delta2-tetracosaheptaenoyl-CoA
Reaction: O2 + THA-CoA -> H2O2 + delta2-THA-CoA
Location: peroxisomal matrix
Catalyst: ACOX1 dimer, acyl-CoA oxidase activity (EC 1.3.3.6)
Where:
  delta2-THA-CoA = (2E,6Z,9Z,12Z,15Z,18Z,21Z)-tetracosaheptaenoyl-CoA
  ACOX1 dimer = complex of 2 ACOX1:FAD complex
  ACOX1:FAD complex = complex of FAD(3-), ACOX1-2 homologue F1R071
Evidence (PubMed): 11500517, 8656081, 11734571

Participating genes (12): F1QDA6, F1R071, abcd1, acaa1, acot8, acsl1a, elovl1b, elovl2, elovl5, elovl6l, fads2, scp2a